Malonyl-CoA biosynthesis in Hasllibacter halocynthiae

Class: Lipid metabolism. Proteins placed by automatic annotation (unreviewed entries).

Sub-pathway: malonyl-CoA from acetyl-CoA
Step 1 of 1: biotin carboxylase (EC 6.3.4.14). Genes: BCF33_0456 (A0A2T0X7K2)
  N(6)-biotinyl-L-lysyl-[protein] + hydrogencarbonate + ATP = N(6)-carboxybiotinyl-L-lysyl-[protein] + ADP + phosphate + H(+) [RHEA:13501]
Step 1 of 1: acetyl-CoA carboxytransferase (EC 2.1.3.15). Genes: accD (BCF33_2231, A0A2T0X335), accA (BCF33_2528, A0A2T0X407)
  N(6)-carboxybiotinyl-L-lysyl-[protein] + acetyl-CoA = N(6)-biotinyl-L-lysyl-[protein] + malonyl-CoA [RHEA:54728]
